# Protein biosynthesis > organelle machinery > plastidial ribosome

Organism: Petunia axillaris
Source: MapMan bin assignment (PLAZA 5.0)

Protein biosynthesis > organelle machinery > plastidial ribosome > large ribosomal subunit proteome (35):
Peaxi162Scf00000g07410, Peaxi162Scf00003g00535, Peaxi162Scf00003g04831, Peaxi162Scf00013g00028, Peaxi162Scf00061g00155, Peaxi162Scf00062g01418, Peaxi162Scf00074g00020, Peaxi162Scf00111g01331, Peaxi162Scf00129g10129, Peaxi162Scf00140g10025, Peaxi162Scf00153g01321, Peaxi162Scf00171g00927, Peaxi162Scf00195g00083, Peaxi162Scf00211g00237, Peaxi162Scf00268g01132, Peaxi162Scf00293g00714, Peaxi162Scf00299g00014, Peaxi162Scf00299g00118, Peaxi162Scf00323g00929, Peaxi162Scf00336g00012, Peaxi162Scf00382g00825, Peaxi162Scf00390g00134, Peaxi162Scf00446g00212, Peaxi162Scf00483g00319, Peaxi162Scf00525g00033,
Peaxi162Scf00563g00414, Peaxi162Scf00602g00421, Peaxi162Scf00628g00053, Peaxi162Scf00694g00429, Peaxi162Scf00700g00029, Peaxi162Scf00700g00054, Peaxi162Scf00815g00338, Peaxi162Scf00983g00015, Peaxi162Scf01086g00024, Peaxi162Scf01343g00156

Protein biosynthesis > organelle machinery > plastidial ribosome > small ribosomal subunit proteome (23):
Peaxi162Scf00074g00540, Peaxi162Scf00881g00240, Peaxi162Scf00299g00118, Peaxi162Scf00814g00229, Peaxi162Scf00420g00566, Peaxi162Scf00030g02115, Peaxi162Scf00900g00010, Peaxi162Scf00147g00312, Peaxi162Scf00957g00229, Peaxi162Scf00672g00514, Peaxi162Scf00382g00119, Peaxi162Scf02754g00014, Peaxi162Scf00117g00912, Peaxi162Scf00987g00214, Peaxi162Scf00089g00228, Peaxi162Scf00069g01737, Peaxi162Scf00299g00114, Peaxi162Scf00104g00811, Peaxi162Scf00110g00044, Peaxi162Scf00299g00117, Peaxi162Scf02261g00011, Peaxi162Scf00126g01416, Peaxi162Scf00421g00412

Protein biosynthesis > organelle machinery > plastidial ribosome > plastidial ribosome-associated proteins (8):
Peaxi162Scf00329g00432, Peaxi162Scf00700g00623, Peaxi162Scf00128g01130, Peaxi162Scf00129g00825, Peaxi162Scf00618g00020, Peaxi162Scf00104g00220, Peaxi162Scf00783g00325, Peaxi162Scf00362g01176

Identifier: 17.7.2
Parent bin: Protein biosynthesis > organelle machinery
Child terms with annotated genes: Protein biosynthesis > organelle machinery > plastidial ribosome > large ribosomal subunit proteome (35); Protein biosynthesis > organelle machinery > plastidial ribosome > small ribosomal subunit proteome (23); Protein biosynthesis > organelle machinery > plastidial ribosome > plastidial ribosome-associated proteins (8)
